Organism: Candidatus Methylospira mobilis Shm1, genome GCF_009498235.1 (Gammaproteobacteria); 13 of 14 orthologous groups of one pathway present.

- GlnS, Glutamyl-tRNA synthetase (COG0008; EC 6.1.1.17): F6R98_RS06930 (WP_153248370.1, 469 aa), F6R98_RS08605 (WP_153248670.1, 476 aa), F6R98_RS15725 (WP_153249863.1, 314 aa)
  tRNA(Glu) + L-glutamate + ATP = L-glutamyl-tRNA(Glu) + AMP + diphosphate
- HemA, Glutamyl-tRNA reductase (COG0373; EC 1.2.1.70): F6R98_RS15000 (WP_153249738.1, 422 aa)
  (S)-4-amino-5-oxopentanoate + tRNA(Glu) + NADP(+) = L-glutamyl-tRNA(Glu) + NADPH + H(+)
- HemL, Glutamate-1-semialdehyde aminotransferase (COG0001; EC 5.4.3.8): F6R98_RS10995 (WP_153249060.1, 435 aa), F6R98_RS14810 (WP_153249708.1, 426 aa)
  (S)-4-amino-5-oxopentanoate = 5-aminolevulinate
- HemB, Delta-aminolevulinic acid dehydratase (porphobilinogen synthase) (COG0113; EC 4.2.1.24): F6R98_RS15310 (WP_153249792.1, 339 aa)
  2 5-aminolevulinate = porphobilinogen + 2 H2O + H(+)
- HemC, Porphobilinogen deaminase (COG0181; EC 2.5.1.61): F6R98_RS20430 (WP_153250654.1, 309 aa)
  4 porphobilinogen + H2O = hydroxymethylbilane + 4 NH4(+)
- HemD, Uroporphyrinogen-III synthase (COG1587; EC 4.2.1.75): F6R98_RS20435 (WP_153250655.1, 262 aa)
  hydroxymethylbilane = uroporphyrinogen III + H2O
- HemE, Uroporphyrinogen-III decarboxylase (COG0407; EC 4.1.1.37): F6R98_RS06700 (WP_153248329.1, 348 aa), F6R98_RS07415 (WP_153248465.1, 354 aa), F6R98_RS15530 (WP_153249830.1, 359 aa)
  uroporphyrinogen III + 4 H(+) = coproporphyrinogen III + 4 CO2
- HemF, Coproporphyrinogen III oxidase, oxygen-dependent (COG0408; EC 1.3.3.3): F6R98_RS09415 (WP_153248797.1, 306 aa)
  coproporphyrinogen III + O2 + 2 H(+) = protoporphyrinogen IX + 2 CO2 + 2 H2O
- HemN, Coproporphyrinogen III oxidase, SAM-dependent (COG0635; EC 1.3.98.3): F6R98_RS03305 (WP_153247756.1, 382 aa)
  coproporphyrinogen III + 2 S-adenosyl-L-methionine = protoporphyrinogen IX + 2 5'-deoxyadenosine + 2 L-methionine + 2 CO2
- FldA, Protoporphyrinogen IX dehydrogenase (menaquionone) (COG0716; EC 1.3.5.3): F6R98_RS01530 (WP_153247444.1, 178 aa), F6R98_RS18840 (WP_153250388.1, 187 aa)
  protoporphyrinogen IX + 3 a quinone = protoporphyrin IX + 3 a quinol
- HemJ, Protoporphyrinogen oxidase HemJ (COG1981; EC 1.3.99.-): F6R98_RS08125 (WP_153248581.1, 140 aa)
- HemH, Protoheme ferro-lyase (ferrochelatase) (COG0276; EC 4.99.1.1): F6R98_RS12650 (WP_153249334.1, 327 aa)
- CysG2, Siroheme synthase (precorrin-2 oxidase/ferrochelatase domain) (COG1648; EC 1.3.1.76): F6R98_RS02605 (WP_153247633.1, 462 aa)
  precorrin-2 + NAD(+) = sirohydrochlorin + NADH + 2 H(+)
Not found in this genome: HemY (COG1232)

Pathway or system: Heme biosynthesis.
